Cell cycle organisation > DNA replication > preinitiation > chromatin stabilizing factor (TSK)
Setaria italica, MapMan bin assignment (PLAZA 5.0)

Identifier: 13.2.1.7
Parent bin: Cell cycle organisation > DNA replication > preinitiation

Genes assigned to this bin (1):
- Seita.1G342800
